Organism: Nocardia aurantia. Proteins placed by automatic annotation (unreviewed entries).

Other members. Genes: pafA (NRB56_35620, A0A7K0DQE5)

Pathway: protein pupylation (protein modification) in Nocardia aurantia.
